D-ribose degradation in Gimesia chilikensis

Class: Carbohydrate metabolism. Proteins placed by automatic annotation (unreviewed entries).

Sub-pathway: D-ribose 5-phosphate from beta-D-ribopyranose
Step 2 of 2: ribokinase (EC 2.7.1.15). Genes: rbsK (HG66A1_22400, A0A517PM59)
  D-ribose + ATP = D-ribose 5-phosphate + ADP + H(+) [RHEA:13697]
